A KEGG organism pathway
Organism: Eubacterium sulci (Prokaryotes > Bacteria > Clostridia > unclassified Anaerovoracaceae)
The steps and any description are KEGG's general ones. This genome's genes are matched to them by orthology.

## Reactions
Acetoacetyl-CoA => Acetyl-CoA. 2 Acetyl-CoA <=> CoA + Acetoacetyl-CoA (R00238, EC 2.3.1.9). Catalysed by acetyl-CoA C-acetyltransferase: ADJ67_07405.
L-Lysine <=> (3S)-3,6-Diaminohexanoate (R00461, EC 5.4.3.2). Catalysed by lysine 2,3-aminomutase: ADJ67_02635.
(3S)-3,6-Diaminohexanoate <=> (3S,5S)-3,5-Diaminohexanoate (R03275, EC 5.4.3.3). Catalysed by beta-lysine 5,6-aminomutase alpha subunit: ADJ67_02650; beta-lysine 5,6-aminomutase beta subunit: ADJ67_02655.
(3S,5S)-3,5-Diaminohexanoate <=> (S)-5-Amino-3-oxohexanoic acid. (3S,5S)-3,5-Diaminohexanoate + H2O + NAD+ <=> (S)-5-Amino-3-oxohexanoic acid + Ammonia + NADH + H+ (R03349, EC 1.4.1.11). Catalysed by L-erythro-3,5-diaminohexanoate dehydrogenase: ADJ67_02630.
(S)-5-Amino-3-oxohexanoic acid => Acetoacetate + L-3-Aminobutyryl-CoA. (S)-5-Amino-3-oxohexanoic acid + Acetyl-CoA <=> L-3-Aminobutyryl-CoA + Acetoacetate (R10564, EC 2.3.1.247). Catalysed by 3-keto-5-aminohexanoate cleavage enzyme: ADJ67_07210.
L-3-Aminobutyryl-CoA => Crotonoyl-CoA. L-3-Aminobutyryl-CoA <=> Crotonoyl-CoA + Ammonia (R03030, EC 4.3.1.14). Catalysed by 3-aminobutyryl-CoA ammonia-lyase: ADJ67_02620.
Acetoacetate + Butanoyl-CoA => Acetoacetyl-CoA. Butanoyl-CoA + Acetoacetate <=> Butanoic acid + Acetoacetyl-CoA (R01365, EC 2.8.3.9). Catalysed by acetate CoA/acetoacetate CoA-transferase alpha subunit: ADJ67_02670; acetate CoA/acetoacetate CoA-transferase beta subunit: ADJ67_02675.
D-Lysine <=> (2R,5S)-2,5-Diaminohexanoate (R02852, EC 5.4.3.3). Catalysed by beta-lysine 5,6-aminomutase alpha subunit: ADJ67_02650; beta-lysine 5,6-aminomutase beta subunit: ADJ67_02655.
(2R,5S)-2,5-Diaminohexanoate <=> 2-Amino-5-oxohexanoate. (2R,5S)-2,5-Diaminohexanoate + H2O + NAD+ <=> 2-Amino-5-oxohexanoate + Ammonia + NADH + H+ (R04687, EC 1.4.1.12). Catalysed by 2,4-diaminopentanoate dehydrogenase: ADJ67_00765.
(2R,5S)-2,5-Diaminohexanoate <=> 2-Amino-5-oxohexanoate. (2R,5S)-2,5-Diaminohexanoate + H2O + NADP+ <=> 2-Amino-5-oxohexanoate + Ammonia + NADPH + H+ (R04688, EC 1.4.1.12). Catalysed by 2,4-diaminopentanoate dehydrogenase: ADJ67_00765.
4-Trimethylammoniobutanal => 4-Trimethylammoniobutanoate. 4-Trimethylammoniobutanal + NAD+ + H2O <=> 4-Trimethylammoniobutanoate + NADH + H+ (R03283, EC 1.2.1.3). Catalysed by aldehyde dehydrogenase (NAD+): ADJ67_02120.

This pathway is Lysine degradation - Eubacterium sulci.
KEGG pathway euu00310
Class: Metabolism > Amino acid metabolism
